Organism: Arabidopsis thaliana
Source: MapMan bin assignment (MapMan store resource 532)

Genes assigned to this bin (2):
- LPLAT1 (MBOAT (membrane bound O-acyl transferase) family protein)
- LPLAT2 (MBOAT (membrane bound O-acyl transferase) family protein)

MapMan bin: Lipid metabolism > glycerolipid metabolism > phosphatidylcholine biosynthesis > acyl-CoA:lysophosphatidylcholine acyltransferase
Identifier: 5.2.5.6
Parent bin: Lipid metabolism > glycerolipid metabolism > phosphatidylcholine biosynthesis
